N(7)-methylguanine-tRNA biosynthesis in Pseudomonas vranovensis

Class: tRNA modification. Proteins placed by automatic annotation (unreviewed entries).

Member: tRNA (guanine(46)-N(7))-methyltransferase (EC 2.1.1.33). Genes: trmB (BHU25_03450, A0A423DXU2)
  guanosine(46) in tRNA + S-adenosyl-L-methionine = N(7)-methylguanosine(46) in tRNA + S-adenosyl-L-homocysteine [RHEA:42708]
